Fatty acid biosynthesis in Amycolatopsis alba DSM 44262

Class: Lipid metabolism. Proteins placed by automatic annotation (unreviewed entries).

Member: beta-ketoacyl-[acyl-carrier-protein] synthase III (EC 2.3.1.180). Genes: fabH (CFP75_18745, A0A229RS78), fabH (CFP75_09785, A0A229S0N0)
  malonyl-[ACP] + acetyl-CoA + H(+) = 3-oxobutanoyl-[ACP] + CO2 + CoA [RHEA:12080]
Member: beta-ketoacyl-[acyl-carrier-protein] synthase I (EC 2.3.1.41); beta-ketoacyl-[acyl-carrier-protein] synthase II (EC 2.3.1.179). Genes: fabF (CFP75_36675, A0A229RB08), fabF (CFP75_31895, A0A229RF33), CFP75_18735 (A0A229RS73)
  a fatty acyl-[ACP] + malonyl-[ACP] + H(+) = a 3-oxoacyl-[ACP] + holo-[ACP] + CO2 [RHEA:22836]
  (9Z)-hexadecenoyl-[ACP] + malonyl-[ACP] + H(+) = 3-oxo-(11Z)-octadecenoyl-[ACP] + holo-[ACP] + CO2 [RHEA:55040]
Other members. Genes: acpP (CFP75_36690, A0A229RB43), acpP (CFP75_18740, A0A229RST2)
